Organism: Beta vulgaris subsp. vulgaris
Source: MapMan bin assignment (MapMan store resource 534)

Component VPS20 (1):
bv8_200630_zftf

Component VPS32/SNF7 (2):
bv4_097520_iizp, bv9_211880_gxgz

Component VPS2/CHMP2 (3):
bv7_165280_dtns bv2_042400_hehd bv_002200_jshe

Component VPS24 (1):
bv7_170680_hgnq

Associated component VPS46/CHMP1 (3):
bv9_211550_uama, bv_023020_wmow, bv2_026380_dswx

Associated component VPS60 (1):
bv4_097630_twaa

Associated component FREE1 (2):
bv1_020770_cicr, bv6_130210_oayz

Regulatory component PROS (1):
bv9_205960_kwca

Regulatory component FYVE4 (1):
bv4_079410_tjnk

MapMan bin: Vesicle trafficking > endocytic trafficking > ESCRT-mediated sorting > ESCRT-III complex
Identifier: 22.3.1.3
Parent bin: Vesicle trafficking > endocytic trafficking > ESCRT-mediated sorting
Child terms with annotated genes: Vesicle trafficking > endocytic trafficking > ESCRT-mediated sorting > ESCRT-III complex > component VPS20 (1); Vesicle trafficking > endocytic trafficking > ESCRT-mediated sorting > ESCRT-III complex > component VPS32/SNF7 (2); Vesicle trafficking > endocytic trafficking > ESCRT-mediated sorting > ESCRT-III complex > component VPS2/CHMP2 (3); Vesicle trafficking > endocytic trafficking > ESCRT-mediated sorting > ESCRT-III complex > component VPS24 (1); Vesicle trafficking > endocytic trafficking > ESCRT-mediated sorting > ESCRT-III complex > associated component VPS46/CHMP1 (3); Vesicle trafficking > endocytic trafficking > ESCRT-mediated sorting > ESCRT-III complex > associated component VPS60 (1); Vesicle trafficking > endocytic trafficking > ESCRT-mediated sorting > ESCRT-III complex > associated component FREE1 (2); Vesicle trafficking > endocytic trafficking > ESCRT-mediated sorting > ESCRT-III complex > regulatory component PROS (1); Vesicle trafficking > endocytic trafficking > ESCRT-mediated sorting > ESCRT-III complex > regulatory component FYVE4 (1)
